A KEGG organism pathway
Organism: Citricoccus sp. SGAir0253 (Prokaryotes > Bacteria > Actinomycetota > Citricoccus)
The steps and any description are KEGG's general ones. This genome's genes are matched to them by orthology.

[Genes]
- E7744_05590: ATP-dependent DNA helicase UvrD2 [K03657; EC 5.6.2.4]
- pcrA (E7744_11855): DNA helicase PcrA [K03657; EC 5.6.2.4]
- E7744_14480: single-stranded DNA-binding protein [K03111]
- dnaE (E7744_06325): DNA polymerase III subunit alpha [K02337; EC 2.7.7.7]
- E7744_00010: DNA polymerase III subunit beta [K02338; EC 2.7.7.7]
- E7744_07245: DNA polymerase III subunit delta [K02340; EC 2.7.7.7]

Name of this pathway: Mismatch repair - Citricoccus sp. SGAir0253
KEGG pathway cig03430
Class: Genetic Information Processing > Replication and repair
